Oxidative phosphorylation in Halovulum marinum

Class: Energy metabolism. Proteins placed by automatic annotation (unreviewed entries).

Member: cytochrome-c oxidase (EC 7.1.1.9). Genes: ctaD (GE300_06595, A0A6L5YYD0), ctaD (GE300_09395, A0A6L5Z016), ccoN (GE300_08280, A0A6L5Z0K5), ccoN (GE300_19885, A0A6L5Z665)
  4 Fe(II)-[cytochrome c] + O2 + 8 H(+)(in) = 4 Fe(III)-[cytochrome c] + 2 H2O + 4 H(+)(out) [RHEA:11436]
Other members. Genes: ccoP (GE300_08265, A0A6L5Z008), ccoP (GE300_19900, A0A6L5Z7C0)
